MapMan bin: RNA biosynthesis > RNA polymerase I-dependent transcription
Species: Beta vulgaris
Database: MapMan bin assignment (PLAZA 5.0)
Identifier: 15.2
Parent bin: RNA biosynthesis
Child terms with annotated genes: RNA biosynthesis > RNA polymerase I-dependent transcription > basal transcription factor (TFIa/RRN3) (1); RNA biosynthesis > RNA polymerase I-dependent transcription > transcription initiation factor (BRP1) (1); RNA biosynthesis > RNA polymerase I-dependent transcription > transcription initiation factor (CCG/MEE12) (3); RNA biosynthesis > RNA polymerase I-dependent transcription > CCG-interacting transcriptional regulator (CBP) (1); RNA biosynthesis > RNA polymerase I-dependent transcription > TFIf basal transcription factor heterodimer (3); RNA biosynthesis > RNA polymerase I-dependent transcription > transcription termination factor (TTF1) (3)

RNA biosynthesis > RNA polymerase I-dependent transcription > basal transcription factor (TFIa/RRN3) (1):
EL10Ac4g09711

RNA biosynthesis > RNA polymerase I-dependent transcription > transcription initiation factor (BRP1) (1):
EL10Ac6g14931

RNA biosynthesis > RNA polymerase I-dependent transcription > transcription initiation factor (CCG/MEE12) (3):
EL10Ac9g22126, EL10As5g23508, EL10Ac6g13205

RNA biosynthesis > RNA polymerase I-dependent transcription > CCG-interacting transcriptional regulator (CBP) (1):
EL10Ac9g21803

RNA biosynthesis > RNA polymerase I-dependent transcription > TFIf basal transcription factor heterodimer (3):
EL10Ac1g01696, EL10Ac7g16378, EL10Ac7g16380

RNA biosynthesis > RNA polymerase I-dependent transcription > transcription termination factor (TTF1) (3):
EL10Ac1g02277, EL10Ac6g13885, EL10As2g23156
